One subsystem of EMBL GEMs Mycobacterium fragae DSM 45731, a genome-scale metabolic model of Mycobacterium fragae DSM 45731: 4 reactions and 7 genes.
The model file names no subsystems; reactions are grouped by the subsystem or pathway that their identifiers have in BiGG, VMH, KEGG or MetaCyc, so a group may be only a fragment of its pathway.

reaction | equation | compartment | EC | gene rule | PMID
Methylglyoxal synthase | Dihydroxyacetone phosphate => Methylglyoxal + Phosphate | cytosol | 4.2.3.3 | WP_085199735.1 (can also be spontaneous) | -
Aldose reductase (methylglyoxal) | H+ + Methylglyoxal + Nicotinamide adenine dinucleotide phosphate - reduced => Acetol + Nicotinamide adenine dinucleotide phosphate | cytosol | 1.1.1.- | WP_085196547.1 or WP_085196640.1 | -
Lactoylglutathione lyase | Reduced glutathione + Methylglyoxal => (R)-S-Lactoylglutathione | cytosol | 4.4.1.5 | WP_085199241.1 | -
Hydroxyacylglutathione hydrolase | H2O + (R)-S-Lactoylglutathione => Reduced glutathione + H+ + D-Lactate | cytosol | 3.1.2.6 | WP_085194606.1 or WP_085197174.1 or WP_085197359.1 | -

Subsystem: Methylglyoxal Metabolism